One subsystem of 7962 (GEMsforTrophicLevels), a genome-scale metabolic model of Cyprinus carpio: 179 reactions and 7 genes (part 1 of 2).

- cholesterol-ester plasma pool → 0.0001 cholesterol-ester-10,13,16,19-docosa + 0.0001 cholesterol-ester-10,13,16-docosa + 0.0001 cholesterol-ester-10-hepta + 0.0001 cholesterol-ester-11,14,17-eico + 0.0001 cholesterol-ester-11,14-eicosa + 0.0001 cholesterol-ester-11-docose + 0.0001 cholesterol-ester-11-eico + 0.0001 cholesterol-ester-12,15,18,21-tetracosa + 0.0001 cholesterol-ester-13,16,19-doco + 0.0001 cholesterol-ester-13,16-docosa + 0.0001 cholesterol-ester-13-docose + 0.0001 cholesterol-ester-13-eicose + 0.0001 cholesterol-ester-13-octade + 0.0001 cholesterol-ester-15-tetra + 0.0041 cholesterol-ester-4,7,10,13,16,19-doco + 0.0001 cholesterol-ester-4,7,10,13,16-docosa + 0.0071 cholesterol-ester-5,8,11,14,17-eico + 0.0001 cholesterol-ester-5,8,11-eico + 0.0001 cholesterol-ester-5-tetra + 0.0001 cholesterol-ester-6,9,12,15,18,21-tetra + 0.0001 cholesterol-ester-6,9,12,15,18-tetraco + 0.0001 cholesterol-ester-6,9,12,15-octa + 0.0001 cholesterol-ester-6,9-octa + 0.0001 cholesterol-ester-7,10,13,16,19-docosa + 0.0001 cholesterol-ester-7,10,13,16-docosa + 0.0406 cholesterol-ester-7-hexa + 0.0001 cholesterol-ester-7-octade + 0.0001 cholesterol-ester-7-tetrade + 0.0001 cholesterol-ester-8,11,14,17-eico + 0.0001 cholesterol-ester-8,11-eico + 0.0001 cholesterol-ester-9,12,15,18,21-tetra + 0.0001 cholesterol-ester-9,12,15,18-tetraco + 0.0001 cholesterol-ester-9-eicose + 0.0001 cholesterol-ester-9-heptade + 0.0001 cholesterol-ester-9-octa + 0.0001 cholesterol-ester-9-tetrade + 0.0518 cholesterol-ester-arach + 0.0001 cholesterol-ester-cis-vac + 0.005 cholesterol-ester-dihomo-gamma + 0.0001 cholesterol-ester-docosa + 0.0001 cholesterol-ester-eico + 0.0001 cholesterol-ester-gamma-lin + 0.0001 cholesterol-ester-heneico + 0.0001 cholesterol-ester-hepta + 0.0001 cholesterol-ester-hexacosa + 0.0001 cholesterol-ester-hexecose + 0.0001 cholesterol-ester-laur + 0.5254 cholesterol-ester-lin + 0.0061 cholesterol-ester-linolen + 0.0081 cholesterol-ester-myrist + 0.0001 cholesterol-ester-nanode + 0.1958 cholesterol-ester-ol + 0.138 cholesterol-ester-palm + 0.0001 cholesterol-ester-palmn + 0.0001 cholesterol-ester-penta + 0.0132 cholesterol-ester-stea + 0.0001 cholesterol-ester-tetraco + 0.0001 cholesterol-ester-trico + 0.0001 cholesterol-ester-tridec in the lysosome. HMR_3537, no gene assigned.
- cholesterol-ester-10,13,16,19-docosa + H2O → 10,13,16,19-docosatetraenoic acid + cholesterol + H+ in the lysosome. HMR_3584 (EC 3.1.1.13), encoded by ENSCCRG00000003048 or ENSCCRG00000003101 or ENSCCRG00000016469 or ENSCCRG00000017387 or ENSCCRG00000025044.
- cholesterol-ester-10,13,16-docosa + H2O → 10,13,16-docosatriynoic acid + cholesterol + H+ in the lysosome. HMR_3596 (EC 3.1.1.13), encoded by ENSCCRG00000003048 or ENSCCRG00000003101 or ENSCCRG00000016469 or ENSCCRG00000017387 or ENSCCRG00000025044.
- cholesterol-ester-10-hepta + H2O → (10Z)-heptadecenoic acid + cholesterol + H+ in the lysosome. HMR_3549 (EC 3.1.1.13), encoded by ENSCCRG00000003048 or ENSCCRG00000003101 or ENSCCRG00000016469 or ENSCCRG00000017387 or ENSCCRG00000025044.
- cholesterol-ester-11,14,17-eico + H2O → (11Z,14Z,17Z)-eicosatrienoic acid + cholesterol + H+ in the lysosome. HMR_3582 (EC 3.1.1.13), encoded by ENSCCRG00000003048 or ENSCCRG00000003101 or ENSCCRG00000016469 or ENSCCRG00000017387 or ENSCCRG00000025044.
- cholesterol-ester-11,14-eicosa + H2O → (11Z,14Z)-eicosadienoic acid + cholesterol + H+ in the lysosome. HMR_3594 (EC 3.1.1.13), encoded by ENSCCRG00000003048 or ENSCCRG00000003101 or ENSCCRG00000016469 or ENSCCRG00000017387 or ENSCCRG00000025044.
- cholesterol-ester-11-docose + H2O → cholesterol + cis-cetoleic acid + H+ in the lysosome. HMR_3568 (EC 3.1.1.13), encoded by ENSCCRG00000003048 or ENSCCRG00000003101 or ENSCCRG00000016469 or ENSCCRG00000017387 or ENSCCRG00000025044.
- cholesterol-ester-11-eico + H2O → cholesterol + cis-gondoic acid + H+ in the lysosome. HMR_3561 (EC 3.1.1.13), encoded by ENSCCRG00000003048 or ENSCCRG00000003101 or ENSCCRG00000016469 or ENSCCRG00000017387 or ENSCCRG00000025044.
- cholesterol-ester-12,15,18,21-tetracosa + H2O → 12,15,18,21-tetracosatetraenoic acid + cholesterol + H+ in the lysosome. HMR_3585 (EC 3.1.1.13), encoded by ENSCCRG00000003048 or ENSCCRG00000003101 or ENSCCRG00000016469 or ENSCCRG00000017387 or ENSCCRG00000025044.
- cholesterol-ester-13,16,19-doco + H2O → 13,16,19-docosatrienoic acid + cholesterol + H+ in the lysosome. HMR_3583 (EC 3.1.1.13), encoded by ENSCCRG00000003048 or ENSCCRG00000003101 or ENSCCRG00000016469 or ENSCCRG00000017387 or ENSCCRG00000025044.
- cholesterol-ester-13,16-docosa + H2O → (13Z,16Z)-docosadienoic acid + cholesterol + H+ in the lysosome. HMR_3595 (EC 3.1.1.13), encoded by ENSCCRG00000003048 or ENSCCRG00000003101 or ENSCCRG00000016469 or ENSCCRG00000017387 or ENSCCRG00000025044.
- cholesterol-ester-13-docose + H2O → cholesterol + cis-erucic acid + H+ in the lysosome. HMR_3567 (EC 3.1.1.13), encoded by ENSCCRG00000003048 or ENSCCRG00000003101 or ENSCCRG00000016469 or ENSCCRG00000017387 or ENSCCRG00000025044.
- cholesterol-ester-13-eicose + H2O → (13Z)-eicosenoic acid + cholesterol + H+ in the lysosome. HMR_3560 (EC 3.1.1.13), encoded by ENSCCRG00000003048 or ENSCCRG00000003101 or ENSCCRG00000016469 or ENSCCRG00000017387 or ENSCCRG00000025044.
- cholesterol-ester-13-octade + H2O → (13Z)-octadecenoic acid + cholesterol + H+ in the lysosome. HMR_3553 (EC 3.1.1.13), encoded by ENSCCRG00000003048 or ENSCCRG00000003101 or ENSCCRG00000016469 or ENSCCRG00000017387 or ENSCCRG00000025044.
- cholesterol-ester-15-tetra + H2O → cholesterol + H+ + nervonic acid in the lysosome. HMR_3571 (EC 3.1.1.13), encoded by ENSCCRG00000003048 or ENSCCRG00000003101 or ENSCCRG00000016469 or ENSCCRG00000017387 or ENSCCRG00000025044.
- cholesterol-ester-4,7,10,13,16,19-doco + H2O → cholesterol + DHA + H+ in the lysosome. HMR_3581 (EC 3.1.1.13), encoded by ENSCCRG00000003048 or ENSCCRG00000003101 or ENSCCRG00000016469 or ENSCCRG00000017387 or ENSCCRG00000025044.
- cholesterol-ester-4,7,10,13,16-docosa + H2O → (4Z,7Z,10Z,13Z,16Z)-DPA + cholesterol + H+ in the lysosome. HMR_3593 (EC 3.1.1.13), encoded by ENSCCRG00000003048 or ENSCCRG00000003101 or ENSCCRG00000016469 or ENSCCRG00000017387 or ENSCCRG00000025044.
- cholesterol-ester-5,8,11,14,17-eico + H2O → cholesterol + EPA + H+ in the lysosome. HMR_3577 (EC 3.1.1.13), encoded by ENSCCRG00000003048 or ENSCCRG00000003101 or ENSCCRG00000016469 or ENSCCRG00000017387 or ENSCCRG00000025044.
- cholesterol-ester-5,8,11-eico + H2O → cholesterol + H+ + mead acid in the lysosome. HMR_3564 (EC 3.1.1.13), encoded by ENSCCRG00000003048 or ENSCCRG00000003101 or ENSCCRG00000016469 or ENSCCRG00000017387 or ENSCCRG00000025044.
- cholesterol-ester-5-tetra + H2O → cholesterol + H+ + physeteric acid in the lysosome. HMR_3543 (EC 3.1.1.13), encoded by ENSCCRG00000003048 or ENSCCRG00000003101 or ENSCCRG00000016469 or ENSCCRG00000017387 or ENSCCRG00000025044.
- cholesterol-ester-6,9,12,15,18,21-tetra + H2O → (6Z,9Z,12Z,15Z,18Z,21Z)-THA + cholesterol + H+ in the lysosome. HMR_3580 (EC 3.1.1.13), encoded by ENSCCRG00000003048 or ENSCCRG00000003101 or ENSCCRG00000016469 or ENSCCRG00000017387 or ENSCCRG00000025044.
- cholesterol-ester-6,9,12,15,18-tetraco + H2O → (6Z,9Z,12Z,15Z,18Z)-TPA + cholesterol + H+ in the lysosome. HMR_3592 (EC 3.1.1.13), encoded by ENSCCRG00000003048 or ENSCCRG00000003101 or ENSCCRG00000016469 or ENSCCRG00000017387 or ENSCCRG00000025044.
- cholesterol-ester-6,9,12,15-octa + H2O → cholesterol + H+ + stearidonic acid in the lysosome. HMR_3575 (EC 3.1.1.13), encoded by ENSCCRG00000003048 or ENSCCRG00000003101 or ENSCCRG00000016469 or ENSCCRG00000017387 or ENSCCRG00000025044.
- cholesterol-ester-6,9-octa + H2O → (6Z,9Z)-octadecadienoic acid + cholesterol + H+ in the lysosome. HMR_3557 (EC 3.1.1.13), encoded by ENSCCRG00000003048 or ENSCCRG00000003101 or ENSCCRG00000016469 or ENSCCRG00000017387 or ENSCCRG00000025044.
- cholesterol-ester-7,10,13,16,19-docosa + H2O → cholesterol + DPA + H+ in the lysosome. HMR_3578 (EC 3.1.1.13), encoded by ENSCCRG00000003048 or ENSCCRG00000003101 or ENSCCRG00000016469 or ENSCCRG00000017387 or ENSCCRG00000025044.
- cholesterol-ester-7,10,13,16-docosa + H2O → adrenic acid + cholesterol + H+ in the lysosome. HMR_3590 (EC 3.1.1.13), encoded by ENSCCRG00000003048 or ENSCCRG00000003101 or ENSCCRG00000016469 or ENSCCRG00000017387 or ENSCCRG00000025044.
- cholesterol-ester-7-hexa + H2O → 7-palmitoleic acid + cholesterol + H+ in the lysosome. HMR_3546 (EC 3.1.1.13), encoded by ENSCCRG00000003048 or ENSCCRG00000003101 or ENSCCRG00000016469 or ENSCCRG00000017387 or ENSCCRG00000025044.
- cholesterol-ester-7-octade + H2O → (7Z)-octadecenoic acid + cholesterol + H+ in the lysosome. HMR_3556 (EC 3.1.1.13), encoded by ENSCCRG00000003048 or ENSCCRG00000003101 or ENSCCRG00000016469 or ENSCCRG00000017387 or ENSCCRG00000025044.
- cholesterol-ester-7-tetrade + H2O → (7Z)-tetradecenoic acid + cholesterol + H+ in the lysosome. HMR_3542 (EC 3.1.1.13), encoded by ENSCCRG00000003048 or ENSCCRG00000003101 or ENSCCRG00000016469 or ENSCCRG00000017387 or ENSCCRG00000025044.
- cholesterol-ester-8,11,14,17-eico + H2O → cholesterol + H+ + omega-3-arachidonic acid in the lysosome. HMR_3576 (EC 3.1.1.13), encoded by ENSCCRG00000003048 or ENSCCRG00000003101 or ENSCCRG00000016469 or ENSCCRG00000017387 or ENSCCRG00000025044.
- cholesterol-ester-8,11-eico + H2O → 8,11-eicosadienoic acid + cholesterol + H+ in the lysosome. HMR_3563 (EC 3.1.1.13), encoded by ENSCCRG00000003048 or ENSCCRG00000003101 or ENSCCRG00000016469 or ENSCCRG00000017387 or ENSCCRG00000025044.
- cholesterol-ester-9,12,15,18,21-tetra + H2O → (9Z,12Z,15Z,18Z,21Z)-TPA + cholesterol + H+ in the lysosome. HMR_3579 (EC 3.1.1.13), encoded by ENSCCRG00000003048 or ENSCCRG00000003101 or ENSCCRG00000016469 or ENSCCRG00000017387 or ENSCCRG00000025044.
- cholesterol-ester-9,12,15,18-tetraco + H2O → (9Z,12Z,15Z,18Z)-TTA + cholesterol + H+ in the lysosome. HMR_3591 (EC 3.1.1.13), encoded by ENSCCRG00000003048 or ENSCCRG00000003101 or ENSCCRG00000016469 or ENSCCRG00000017387 or ENSCCRG00000025044.
- cholesterol-ester-9-eicose + H2O → 9-eicosenoic acid + cholesterol + H+ in the lysosome. HMR_3562 (EC 3.1.1.13), encoded by ENSCCRG00000003048 or ENSCCRG00000003101 or ENSCCRG00000016469 or ENSCCRG00000017387 or ENSCCRG00000025044.
- cholesterol-ester-9-heptade + H2O → 9-heptadecylenic acid + cholesterol + H+ in the lysosome. HMR_3550 (EC 3.1.1.13), encoded by ENSCCRG00000003048 or ENSCCRG00000003101 or ENSCCRG00000016469 or ENSCCRG00000017387 or ENSCCRG00000025044.
- cholesterol-ester-9-octa + H2O → cholesterol + elaidate + H+ in the lysosome. HMR_3555 (EC 3.1.1.13), encoded by ENSCCRG00000003048 or ENSCCRG00000003101 or ENSCCRG00000016469 or ENSCCRG00000017387 or ENSCCRG00000025044.
- cholesterol-ester-9-tetrade + H2O → (9E)-tetradecenoic acid + cholesterol + H+ in the lysosome. HMR_3541 (EC 3.1.1.13), encoded by ENSCCRG00000003048 or ENSCCRG00000003101 or ENSCCRG00000016469 or ENSCCRG00000017387 or ENSCCRG00000025044.
- cholesterol-ester-arach + H2O → arachidonate + cholesterol + H+ in the lysosome. HMR_3589 (EC 3.1.1.13), encoded by ENSCCRG00000003048 or ENSCCRG00000003101 or ENSCCRG00000016469 or ENSCCRG00000017387 or ENSCCRG00000025044. PMID 11230747, 8112342.
- cholesterol-ester-cis-vac + H2O → cholesterol + cis-vaccenic acid + H+ in the lysosome. HMR_3554 (EC 3.1.1.13), encoded by ENSCCRG00000003048 or ENSCCRG00000003101 or ENSCCRG00000016469 or ENSCCRG00000017387 or ENSCCRG00000025044.
- cholesterol-ester-dihomo-gamma + H2O → cholesterol + dihomo-gamma-linolenate + H+ in the lysosome. HMR_3588 (EC 3.1.1.13), encoded by ENSCCRG00000003048 or ENSCCRG00000003101 or ENSCCRG00000016469 or ENSCCRG00000017387 or ENSCCRG00000025044.
- cholesterol-ester-docosa + H2O → behenic acid + cholesterol + H+ in the lysosome. HMR_3566 (EC 3.1.1.13), encoded by ENSCCRG00000003048 or ENSCCRG00000003101 or ENSCCRG00000016469 or ENSCCRG00000017387 or ENSCCRG00000025044.
- cholesterol-ester-eico + H2O → cholesterol + eicosanoate + H+ in the lysosome. HMR_3559 (EC 3.1.1.13), encoded by ENSCCRG00000003048 or ENSCCRG00000003101 or ENSCCRG00000016469 or ENSCCRG00000017387 or ENSCCRG00000025044.
- cholesterol-ester-gamma-lin + H2O → cholesterol + gamma-linolenate + H+ in the lysosome. HMR_3587 (EC 3.1.1.13), encoded by ENSCCRG00000003048 or ENSCCRG00000003101 or ENSCCRG00000016469 or ENSCCRG00000017387 or ENSCCRG00000025044.
- cholesterol-ester-heneico + H2O → cholesterol + H+ + henicosanoic acid in the lysosome. HMR_3565 (EC 3.1.1.13), encoded by ENSCCRG00000003048 or ENSCCRG00000003101 or ENSCCRG00000016469 or ENSCCRG00000017387 or ENSCCRG00000025044.
- cholesterol-ester-hepta + H2O → cholesterol + H+ + margaric acid in the lysosome. HMR_3548 (EC 3.1.1.13), encoded by ENSCCRG00000003048 or ENSCCRG00000003101 or ENSCCRG00000016469 or ENSCCRG00000017387 or ENSCCRG00000025044.
- cholesterol-ester-hexacosa + H2O → cerotic acid + cholesterol + H+ in the lysosome. HMR_3572 (EC 3.1.1.13), encoded by ENSCCRG00000003048 or ENSCCRG00000003101 or ENSCCRG00000016469 or ENSCCRG00000017387 or ENSCCRG00000025044.
- cholesterol-ester-hexecose + H2O → cholesterol + H+ + ximenic acid in the lysosome. HMR_3573 (EC 3.1.1.13), encoded by ENSCCRG00000003048 or ENSCCRG00000003101 or ENSCCRG00000016469 or ENSCCRG00000017387 or ENSCCRG00000025044.
- cholesterol-ester-laur + H2O → cholesterol + H+ + lauric acid in the lysosome. HMR_3538 (EC 3.1.1.13), encoded by ENSCCRG00000003048 or ENSCCRG00000003101 or ENSCCRG00000016469 or ENSCCRG00000017387 or ENSCCRG00000025044.
- cholesterol-ester-lin + H2O → cholesterol + H+ + linoleate in the lysosome. HMR_3586 (EC 3.1.1.13), encoded by ENSCCRG00000003048 or ENSCCRG00000003101 or ENSCCRG00000016469 or ENSCCRG00000017387 or ENSCCRG00000025044. PMID 11230747, 8112342.
- cholesterol-ester-linolen + H2O → cholesterol + H+ + linolenate in the lysosome. HMR_3574 (EC 3.1.1.13), encoded by ENSCCRG00000003048 or ENSCCRG00000003101 or ENSCCRG00000016469 or ENSCCRG00000017387 or ENSCCRG00000025044.
- cholesterol-ester-myrist + H2O → cholesterol + H+ + myristic acid in the lysosome. HMR_3540 (EC 3.1.1.13), encoded by ENSCCRG00000003048 or ENSCCRG00000003101 or ENSCCRG00000016469 or ENSCCRG00000017387 or ENSCCRG00000025044.
- cholesterol-ester plasma pool ⇌ 0.0001 cholesterol-ester-10,13,16,19-docosa + 0.0001 cholesterol-ester-10,13,16-docosa + 0.0001 cholesterol-ester-10-hepta + 0.0001 cholesterol-ester-11,14,17-eico + 0.0001 cholesterol-ester-11,14-eicosa + 0.0001 cholesterol-ester-11-docose + 0.0001 cholesterol-ester-11-eico + 0.0001 cholesterol-ester-12,15,18,21-tetracosa + 0.0001 cholesterol-ester-13,16,19-doco + 0.0001 cholesterol-ester-13,16-docosa + 0.0001 cholesterol-ester-13-docose + 0.0001 cholesterol-ester-13-eicose + 0.0001 cholesterol-ester-13-octade + 0.0001 cholesterol-ester-15-tetra + 0.0041 cholesterol-ester-4,7,10,13,16,19-doco + 0.0001 cholesterol-ester-4,7,10,13,16-docosa + 0.0071 cholesterol-ester-5,8,11,14,17-eico + 0.0001 cholesterol-ester-5,8,11-eico + 0.0001 cholesterol-ester-5-tetra + 0.0001 cholesterol-ester-6,9,12,15,18,21-tetra + 0.0001 cholesterol-ester-6,9,12,15,18-tetraco + 0.0001 cholesterol-ester-6,9,12,15-octa + 0.0001 cholesterol-ester-6,9-octa + 0.0001 cholesterol-ester-7,10,13,16,19-docosa + 0.0001 cholesterol-ester-7,10,13,16-docosa + 0.0406 cholesterol-ester-7-hexa + 0.0001 cholesterol-ester-7-octade + 0.0001 cholesterol-ester-7-tetrade + 0.0001 cholesterol-ester-8,11,14,17-eico + 0.0001 cholesterol-ester-8,11-eico + 0.0001 cholesterol-ester-9,12,15,18,21-tetra + 0.0001 cholesterol-ester-9,12,15,18-tetraco + 0.0001 cholesterol-ester-9-eicose + 0.0001 cholesterol-ester-9-heptade + 0.0001 cholesterol-ester-9-octa + 0.0001 cholesterol-ester-9-tetrade + 0.0518 cholesterol-ester-arach + 0.0001 cholesterol-ester-cis-vac + 0.005 cholesterol-ester-dihomo-gamma + 0.0001 cholesterol-ester-docosa + 0.0001 cholesterol-ester-eico + 0.0001 cholesterol-ester-gamma-lin + 0.0001 cholesterol-ester-heneico + 0.0001 cholesterol-ester-hepta + 0.0001 cholesterol-ester-hexacosa + 0.0001 cholesterol-ester-hexecose + 0.0001 cholesterol-ester-laur + 0.5254 cholesterol-ester-lin + 0.0061 cholesterol-ester-linolen + 0.0081 cholesterol-ester-myrist + 0.0001 cholesterol-ester-nanode + 0.1958 cholesterol-ester-ol + 0.138 cholesterol-ester-palm + 0.0001 cholesterol-ester-palmn + 0.0001 cholesterol-ester-penta + 0.0132 cholesterol-ester-stea + 0.0001 cholesterol-ester-tetraco + 0.0001 cholesterol-ester-trico + 0.0001 cholesterol-ester-tridec in the endoplasmic reticulum. HMR_3622, no gene assigned.
- cholesterol-ester-10,13,16,19-docosa + H2O → 10,13,16,19-docosatetraenoic acid + cholesterol + H+ in the endoplasmic reticulum. HMR_3730 (EC 3.1.1.13), encoded by ENSCCRG00000003048 or ENSCCRG00000003101 or ENSCCRG00000016469 or ENSCCRG00000017387 or ENSCCRG00000025044.
- cholesterol + lauroyl-CoA → cholesterol-ester-laur + CoA in the endoplasmic reticulum. Acyl Coenzyme A:Cholesterol O-Acyltransferase (EC 2.3.1.26), encoded by LOC109059086 or soat2.
- cholesterol-ester-laur + H2O → cholesterol + H+ + lauric acid in the endoplasmic reticulum. Steryl-Ester Acylhydrolase (EC 3.1.1.13), encoded by ENSCCRG00000003048 or ENSCCRG00000003101 or ENSCCRG00000016469 or ENSCCRG00000017387 or ENSCCRG00000025044.
- cholesterol + tridecanoyl-CoA → cholesterol-ester-tridec + CoA in the endoplasmic reticulum. Acyl Coenzyme A:Cholesterol O-Acyltransferase (EC 2.3.1.26), encoded by LOC109059086 or soat2.
- cholesterol-ester-tridec + H2O → cholesterol + H+ + tridecylic acid in the endoplasmic reticulum. Steryl-Ester Acylhydrolase (EC 3.1.1.13), encoded by ENSCCRG00000003048 or ENSCCRG00000003101 or ENSCCRG00000016469 or ENSCCRG00000017387 or ENSCCRG00000025044.
- cholesterol + myristoyl-CoA → cholesterol-ester-myrist + CoA in the endoplasmic reticulum. Acyl Coenzyme A:Cholesterol O-Acyltransferase (EC 2.3.1.26), encoded by LOC109059086 or soat2.
- cholesterol-ester-myrist + H2O → cholesterol + H+ + myristic acid in the endoplasmic reticulum. Steryl-Ester Acylhydrolase (EC 3.1.1.13), encoded by ENSCCRG00000003048 or ENSCCRG00000003101 or ENSCCRG00000016469 or ENSCCRG00000017387 or ENSCCRG00000025044.
- (9E)-tetradecenoyl-CoA + cholesterol → cholesterol-ester-9-tetrade + CoA in the endoplasmic reticulum. Acyl Coenzyme A:Cholesterol O-Acyltransferase (EC 2.3.1.26), encoded by LOC109059086 or soat2.
- cholesterol-ester-9-tetrade + H2O → (9E)-tetradecenoic acid + cholesterol + H+ in the endoplasmic reticulum. Steryl-Ester Acylhydrolase (EC 3.1.1.13), encoded by ENSCCRG00000003048 or ENSCCRG00000003101 or ENSCCRG00000016469 or ENSCCRG00000017387 or ENSCCRG00000025044.
- (7Z)-tetradecenoyl-CoA + cholesterol → cholesterol-ester-7-tetrade + CoA in the endoplasmic reticulum. Acyl Coenzyme A:Cholesterol O-Acyltransferase (EC 2.3.1.26), encoded by LOC109059086 or soat2.
- cholesterol-ester-7-tetrade + H2O → (7Z)-tetradecenoic acid + cholesterol + H+ in the endoplasmic reticulum. Steryl-Ester Acylhydrolase (EC 3.1.1.13), encoded by ENSCCRG00000003048 or ENSCCRG00000003101 or ENSCCRG00000016469 or ENSCCRG00000017387 or ENSCCRG00000025044.
- 5-tetradecenoyl-CoA + cholesterol → cholesterol-ester-5-tetra + CoA in the endoplasmic reticulum. Acyl Coenzyme A:Cholesterol O-Acyltransferase (EC 2.3.1.26), encoded by LOC109059086 or soat2.
- cholesterol-ester-5-tetra + H2O → cholesterol + H+ + physeteric acid in the endoplasmic reticulum. Steryl-Ester Acylhydrolase (EC 3.1.1.13), encoded by ENSCCRG00000003048 or ENSCCRG00000003101 or ENSCCRG00000016469 or ENSCCRG00000017387 or ENSCCRG00000025044.
- cholesterol + pentadecanoyl-CoA → cholesterol-ester-penta + CoA in the endoplasmic reticulum. Acyl Coenzyme A:Cholesterol O-Acyltransferase (EC 2.3.1.26), encoded by LOC109059086 or soat2.
- cholesterol-ester-penta + H2O → cholesterol + H+ + pentadecylic acid in the endoplasmic reticulum. Steryl-Ester Acylhydrolase (EC 3.1.1.13), encoded by ENSCCRG00000003048 or ENSCCRG00000003101 or ENSCCRG00000016469 or ENSCCRG00000017387 or ENSCCRG00000025044.
- cholesterol + palmitoyl-CoA → cholesterol-ester-palm + CoA in the endoplasmic reticulum. HMR_3632 (EC 2.3.1.26), encoded by LOC109059086 or soat2. PMID 2760547, 7822296, 9242919.
- cholesterol-ester-palm + H2O → cholesterol + H+ + palmitate in the endoplasmic reticulum. HMR_3691 (EC 3.1.1.13), encoded by ENSCCRG00000003048 or ENSCCRG00000003101 or ENSCCRG00000016469 or ENSCCRG00000017387 or ENSCCRG00000025044. PMID 11230747, 8112342.
- 7-hexadecenoyl-CoA + cholesterol → cholesterol-ester-7-hexa + CoA in the endoplasmic reticulum. Acyl Coenzyme A:Cholesterol O-Acyltransferase (EC 2.3.1.26), encoded by LOC109059086 or soat2.
- cholesterol-ester-7-hexa + H2O → 7-palmitoleic acid + cholesterol + H+ in the endoplasmic reticulum. Steryl-Ester Acylhydrolase (EC 3.1.1.13), encoded by ENSCCRG00000003048 or ENSCCRG00000003101 or ENSCCRG00000016469 or ENSCCRG00000017387 or ENSCCRG00000025044.
- cholesterol + palmitoleoyl-CoA → cholesterol-ester-palmn + CoA in the endoplasmic reticulum. HMR_3634 (EC 2.3.1.26), encoded by LOC109059086 or soat2. PMID 2760547, 7822296, 9242919.
- cholesterol-ester-palmn + H2O → cholesterol + H+ + palmitolate in the endoplasmic reticulum. HMR_3693 (EC 3.1.1.13), encoded by ENSCCRG00000003048 or ENSCCRG00000003101 or ENSCCRG00000016469 or ENSCCRG00000017387 or ENSCCRG00000025044. PMID 11230747, 8112342.
- cholesterol + heptadecanoyl-CoA → cholesterol-ester-hepta + CoA in the endoplasmic reticulum. Acyl Coenzyme A:Cholesterol O-Acyltransferase (EC 2.3.1.26), encoded by LOC109059086 or soat2.
- cholesterol-ester-hepta + H2O → cholesterol + H+ + margaric acid in the endoplasmic reticulum. Steryl-Ester Acylhydrolase (EC 3.1.1.13), encoded by ENSCCRG00000003048 or ENSCCRG00000003101 or ENSCCRG00000016469 or ENSCCRG00000017387 or ENSCCRG00000025044.
- (10Z)-heptadecenoyl-CoA + cholesterol → cholesterol-ester-10-hepta + CoA in the endoplasmic reticulum. Acyl Coenzyme A:Cholesterol O-Acyltransferase (EC 2.3.1.26), encoded by LOC109059086 or soat2.
- cholesterol-ester-10-hepta + H2O → (10Z)-heptadecenoic acid + cholesterol + H+ in the endoplasmic reticulum. Steryl-Ester Acylhydrolase (EC 3.1.1.13), encoded by ENSCCRG00000003048 or ENSCCRG00000003101 or ENSCCRG00000016469 or ENSCCRG00000017387 or ENSCCRG00000025044.
- 9-heptadecenoyl-CoA + cholesterol → cholesterol-ester-9-heptade + CoA in the endoplasmic reticulum. Acyl Coenzyme A:Cholesterol O-Acyltransferase (EC 2.3.1.26), encoded by LOC109059086 or soat2.
- cholesterol-ester-9-heptade + H2O → 9-heptadecylenic acid + cholesterol + H+ in the endoplasmic reticulum. Steryl-Ester Acylhydrolase (EC 3.1.1.13), encoded by ENSCCRG00000003048 or ENSCCRG00000003101 or ENSCCRG00000016469 or ENSCCRG00000017387 or ENSCCRG00000025044.
- cholesterol + stearoyl-CoA → cholesterol-ester-stea + CoA in the endoplasmic reticulum. HMR_3638 (EC 2.3.1.26), encoded by LOC109059086 or soat2. PMID 2760547, 7822296, 9242919.
- cholesterol-ester-stea + H2O → cholesterol + H+ + stearate in the endoplasmic reticulum. HMR_3697 (EC 3.1.1.13), encoded by ENSCCRG00000003048 or ENSCCRG00000003101 or ENSCCRG00000016469 or ENSCCRG00000017387 or ENSCCRG00000025044. PMID 11230747, 8112342.

Subsystem: Formation and hydrolysis of cholesterol esters